Slfn5
Organism: Mus musculus (translated from human by orthology)
Identifier: Q8CBA2
Protein name: Schlafen family member 5

Regulation collected from pathway and interaction resources:
- Ar (Androgen receptor) regulates transcription of Slfn5 [HTRIdb; PMID 20610535]
- Foxp3 (Forkhead box protein P3) regulates transcription of Slfn5 [HTRIdb; PMID 20554955]